Tetrahydrofolate interconversion in Nocardia asteroides NBRC 15531

Class: One-carbon metabolism. Proteins placed by automatic annotation (unreviewed entries).

Member: glycine hydroxymethyltransferase (EC 2.1.2.1). Genes: glyA (NCAST_12_00570, U5E6C1)
  (6R)-5,10-methylene-5,6,7,8-tetrahydrofolate + glycine + H2O = (6S)-5,6,7,8-tetrahydrofolate + L-serine [RHEA:15481]
Member: methylenetetrahydrofolate reductase (NADH) (EC 1.5.1.54); methylenetetrahydrofolate reductase [NAD(P)H] (EC 1.5.1.20). Genes: metF (NCAST_18_00840, U5E3W3)
  (6S)-5-methyl-5,6,7,8-tetrahydrofolate + NAD(+) = (6R)-5,10-methylene-5,6,7,8-tetrahydrofolate + NADH + H(+) [RHEA:19821]
Member: methylenetetrahydrofolate dehydrogenase (NADP(+)) (EC 1.5.1.5); methenyltetrahydrofolate cyclohydrolase (EC 3.5.4.9). Genes: folD (NCAST_32_01080, U5EGY1)
  (6R)-5,10-methylene-5,6,7,8-tetrahydrofolate + NADP(+) = (6R)-5,10-methenyltetrahydrofolate + NADPH [RHEA:22812]
  (6R)-5,10-methenyltetrahydrofolate + H2O = (6R)-10-formyltetrahydrofolate + H(+) [RHEA:23700]
